Organism: Roseateles puraquae. Proteins placed by automatic annotation (unreviewed entries).

Member: dTDP-4-dehydrorhamnose 3,5-epimerase (EC 5.1.3.13). Genes: rfbC (CDO81_13340, A0A254NDI7)
  dTDP-4-dehydro-6-deoxy-alpha-D-glucose = dTDP-4-dehydro-beta-L-rhamnose [RHEA:16969]
Member: dTDP-4-dehydrorhamnose reductase (EC 1.1.1.133). Genes: CDO81_12815 (A0A254N5R3), CDO81_13350 (A0A254N6Y5)
  dTDP-beta-L-rhamnose + NADP(+) = dTDP-4-dehydro-beta-L-rhamnose + NADPH + H(+) [RHEA:21796]

Pathway: dTDP-L-rhamnose biosynthesis (carbohydrate biosynthesis) in Roseateles puraquae.
